N-acetylneuraminate degradation in Cervus elaphus hippelaphus

Class: Amino-sugar metabolism. Proteins placed by automatic annotation (unreviewed entries).

Sub-pathway: D-fructose 6-phosphate from N-acetylneuraminate
Step 4 of 5: N-acetylglucosamine-6-phosphate deacetylase (EC 3.5.1.25). Genes: Celaphus_00006808 (A0A212CZJ7)
  N-acetyl-D-glucosamine 6-phosphate + H2O = D-glucosamine 6-phosphate + acetate [RHEA:22936]
